L-kynurenine degradation in Allocatelliglobosispora scoriae

Class: Amino-acid degradation. Proteins placed by automatic annotation (unreviewed entries).

Sub-pathway: L-alanine and anthranilate from L-kynurenine
Step 1 of 1: kynureninase (EC 3.7.1.3). Genes: kynU (F4553_007403, A0A841C3T1)
  L-kynurenine + H2O = anthranilate + L-alanine + H(+) [RHEA:16813]
  3-hydroxy-L-kynurenine + H2O = 3-hydroxyanthranilate + L-alanine + H(+) [RHEA:25143]
